One subsystem of EMBL GEMs Aeromonas simiae CIP 107798, a genome-scale metabolic model of Aeromonas simiae CIP 107798: 25 reactions and 24 genes.
The model file names no subsystems; reactions are grouped by the subsystem or pathway that their identifiers have in BiGG, VMH, KEGG or MetaCyc, so a group may be only a fragment of its pathway.

reaction | equation | compartment | EC | gene rule | PMID
Phosphoribosylaminoimidazole carboxylase (mutase rxn) | 5-amino-1-(5-phospho-D-ribosyl)imidazole-4-carboxylate <=> 5-phosphoribosyl-5-carboxyaminoimidazole | cytosol | 5.4.99.18 | WP_042047260.1 | -
Aspartate carbamoyltransferase | L-Aspartate + Carbamoyl phosphate => N-Carbamoyl-L-aspartate + H+ + Phosphate | cytosol | 2.1.3.2 | WP_042044941.1 or (WP_042044940.1 and WP_042044941.1) | -
Dihydroorotase | (S)-Dihydroorotate + H2O <=> N-Carbamoyl-L-aspartate + H+ | cytosol | 3.5.2.3 | WP_042047564.1 | -
CTP synthase (glutamine) | ATP + L-Glutamine + H2O + UTP => ADP + CTP + L-Glutamate + 2 H+ + Phosphate | cytosol | 6.3.4.2 | WP_042047968.1 | -
Dihydoorotic acid dehydrogenase (quinone8) | (S)-Dihydroorotate + Ubiquinone-8 => Orotate + Ubiquinol-8 | cytosol | - | WP_042045171.1 | -
Orotate phosphoribosyltransferase | Orotidine 5'-phosphate + Diphosphate <=> Orotate + 5-Phospho-alpha-D-ribose 1-diphosphate | cytosol | 2.4.2.10 | WP_042047650.1 | -
Glutamine phosphoribosyldiphosphate amidotransferase | L-Glutamine + H2O + 5-Phospho-alpha-D-ribose 1-diphosphate => L-Glutamate + Diphosphate + 5-Phospho-beta-D-ribosylamine | cytosol | 2.4.2.14 | WP_042048891.1 | -
Phosphoribosylglycinamide synthase | ATP + Glycine + 5-Phospho-beta-D-ribosylamine <=> ADP + N1-(5-Phospho-D-ribosyl)glycinamide + H+ + Phosphate | cytosol | 6.3.4.13 | WP_042048869.1 | -
Phosphoribosylglycinamide formyltransferase | 10-Formyltetrahydrofolate + N1-(5-Phospho-D-ribosyl)glycinamide <=> N2-Formyl-N1-(5-phospho-D-ribosyl)glycinamide + H+ + 5,6,7,8-Tetrahydrofolate | cytosol | 2.1.2.2 | WP_042044741.1 | -
Phosphoribosylformylglycinamidine synthase | ATP + N2-Formyl-N1-(5-phospho-D-ribosyl)glycinamide + L-Glutamine + H2O => ADP + 2-(Formamido)-N1-(5-phospho-D-ribosyl)acetamidine + L-Glutamate + H+ + Phosphate | cytosol | 6.3.5.3 | WP_042047015.1 | -
Phosphoribosylaminoimidazole synthase | ATP + 2-(Formamido)-N1-(5-phospho-D-ribosyl)acetamidine => ADP + 5-amino-1-(5-phospho-D-ribosyl)imidazole + 2 H+ + Phosphate | cytosol | 6.3.3.1 | WP_042044742.1 | -
Phosphoribosylaminoimidazole carboxylase | 5-amino-1-(5-phospho-D-ribosyl)imidazole + ATP + Bicarbonate => 5-phosphoribosyl-5-carboxyaminoimidazole + ADP + H+ + Phosphate | cytosol | 6.3.4.18 | WP_042047258.1 | -
Phosphoribosylaminoimidazolecarboxamide formyltransferase | 10-Formyltetrahydrofolate + 5-Amino-1-(5-Phospho-D-ribosyl)imidazole-4-carboxamide <=> 5-Formamido-1-(5-phospho-D-ribosyl)imidazole-4-carboxamide + 5,6,7,8-Tetrahydrofolate | cytosol | 2.1.2.3 | WP_042048868.1 | -
IMP cyclohydrolase | H2O + IMP <=> 5-Formamido-1-(5-phospho-D-ribosyl)imidazole-4-carboxamide | cytosol | 3.5.4.10 | WP_042048868.1 | -
GAR transformylase-T | ATP + Formate + N1-(5-Phospho-D-ribosyl)glycinamide => ADP + N2-Formyl-N1-(5-phospho-D-ribosyl)glycinamide + H+ + Phosphate | cytosol | 2.1.2.- | WP_042047306.1 | -
Dihydroorotic acid (menaquinone-8) | (S)-Dihydroorotate + Menaquinone 8 => Menaquinol 8 + Orotate | cytosol | - | WP_042045171.1 | -
Orotidine-5'-phosphate decarboxylase | H+ + Orotidine 5'-phosphate => CO2 + UMP | cytosol | 4.1.1.23 | WP_042044654.1 | -
Phosphoribosylaminoimidazolesuccinocarboxamide synthase | 5-amino-1-(5-phospho-D-ribosyl)imidazole-4-carboxylate + L-Aspartate + ATP => (S)-2-[5-Amino-1-(5-phospho-D-ribosyl)imidazole-4-carboxamido]succinate + ADP + H+ + Phosphate | cytosol | 6.3.2.6 | WP_042046793.1 | -
Adenylosuccinate lyase | (S)-2-[5-Amino-1-(5-phospho-D-ribosyl)imidazole-4-carboxamido]succinate <=> 5-Amino-1-(5-Phospho-D-ribosyl)imidazole-4-carboxamide + Fumarate | cytosol | 4.3.2.2 | WP_042045832.1 | -
Adenylsuccinate lyase | N6-(1,2-Dicarboxyethyl)-AMP <=> AMP + Fumarate | cytosol | 4.3.2.2 | WP_042045832.1 | -
Adenylosuccinate synthase | L-Aspartate + GTP + IMP => N6-(1,2-Dicarboxyethyl)-AMP + GDP + 2 H+ + Phosphate | cytosol | 6.3.4.4 | WP_042048632.1 | -
GMP reductase | GMP + 2 H+ + Nicotinamide adenine dinucleotide phosphate - reduced => IMP + Nicotinamide adenine dinucleotide phosphate + Ammonium | cytosol | 1.7.1.7 | WP_042046130.1 | -
IMP dehydrogenase | H2O + IMP + Nicotinamide adenine dinucleotide => H+ + Nicotinamide adenine dinucleotide - reduced + Xanthosine 5'-phosphate | cytosol | 1.1.1.205 | WP_042045043.1 or WP_042045271.1 | -
GMP synthase | ATP + Ammonium + Xanthosine 5'-phosphate => AMP + GMP + 2 H+ + Diphosphate | cytosol | 6.3.5.2 | WP_042045887.1 | -
GMP synthase | ATP + L-Glutamine + H2O + Xanthosine 5'-phosphate => AMP + L-Glutamate + GMP + 2 H+ + Diphosphate | cytosol | 6.3.5.2 | WP_042045270.1 or WP_042045887.1 | -

Subsystem: Purine and Pyrimidine Biosynthesis